One subsystem of 358742.4 (emmamglass/ProbioticsAndWomensHealth), a genome-scale metabolic model of Enterocloster aldenensis: 8 reactions and 6 genes.
The model file names no subsystems; reactions are grouped by the subsystem or pathway that their identifiers have in BiGG, VMH, KEGG or MetaCyc, so a group may be only a fragment of its pathway.
Gene identifiers with a prefix, such as hpaz:K756_11830, appear to be sequence matches in KEGG and can belong to other species.

reaction | equation | compartment | EC | gene rule | PMID
(5-Glutamyl)-peptide:amino-acid 5-glutamyltransferase | R-S-Glutathione + H2O ⇌ R-S-Cysteinylglycine + L-Glutamate | cytosol | 2.3.2.2 | hpaz:K756_11830 | -
Glutathione Gamma-Glutamylaminopeptidase | H2O + GSH ⇌ L-Glutamate + Cys-Gly | cytosol | 2.3.2.2, 3.4.19.13 | hpaz:K756_11830 | -
Glutathione:L-Amino-Acid 5-Glutamyltransferase | L-Amino acid + GSH ⇌ (5-L-Glutamyl)-L-amino acid + Cys-Gly | cytosol | 2.3.2.2 | hpaz:K756_11830 | -
L-cysteinylglycine dipeptidase | H2O + Cys-Gly ⇌ Glycine + L-Cysteine | cytosol | 3.4.11.1, 3.4.11.2, 3.4.11.23 | nur:ATY38_14835 or meg:DKB62_06195 | -
Cytosol Aminopeptidase | H2O + R-S-Cysteinylglycine ⇌ R-S-Alanine + Glycine | cytosol | 3.4.11.1, 3.4.11.2, 3.4.11.23 | nur:ATY38_14835 or meg:DKB62_06195 | -
Isocitrate Dehydrogenase (Nadp+) | NADP + Isocitrate → NADPH + CO2 + 2-Oxoglutarate | cytosol | 1.1.1.42 | cbol:CGC65_30340 | -
Glutathione Reductase (Nadph) | Oxidized glutathione + NADPH + H+ ⇌ NADP + 2 GSH | cytosol | 1.6.4.2, 1.8.1.7 | llm:llmg_2331 | -
GLUTATHIONE PEROXIDASE 6 | H2O2 + 2 GSH → 2 H2O + Oxidized glutathione | cytosol | 1.11.1.9 | ssif:AL483_05170 | -

Subsystem: Glutathione metabolism